One subsystem of EMBL GEMs Roseinatronobacter thiooxidans ALG1, a genome-scale metabolic model of Roseinatronobacter thiooxidans ALG1: 10 reactions and 8 genes.
The model file names no subsystems; reactions are grouped by the subsystem or pathway that their identifiers have in BiGG, VMH, KEGG or MetaCyc, so a group may be only a fragment of its pathway.

1. Beta-D-Glucose-6-phosphate NADP+ 1-oxoreductase, EC 1.1.1.49
   NADP+ + Beta D glucose 6 phosphate → 6-phospho-D-glucono-1,5-lactone + H+ + NADPH  (cytosol)
   Genes: WP_071469032.1

2. Glucose 6-phosphate dehydrogenase, EC 1.1.1.49
   D-Glucose 6-phosphate + NADP+ ⇌ 6-phospho-D-glucono-1,5-lactone + H+ + NADPH  (cytosol)
   Genes: WP_071469032.1

3. 6-phosphogluconolactonase, EC 3.1.1.31
   6-phospho-D-glucono-1,5-lactone + H2O → 6-Phospho-D-gluconate + H+  (cytosol)
   Genes: WP_071469165.1

4. 6-phosphogluconate dehydratase, EC 4.2.1.12
   6-Phospho-D-gluconate → 2-Dehydro-3-deoxy-D-gluconate 6-phosphate + H2O  (cytosol)
   Genes: WP_071470920.1

5. 2-dehydro-3-deoxy-phosphogluconate aldolase, EC 4.1.2.55
   2-Dehydro-3-deoxy-D-gluconate 6-phosphate → Glyceraldehyde 3-phosphate + Pyruvate  (cytosol)
   Genes: WP_071470754.1

6. Transaldolase, EC 2.2.1.2
   Glyceraldehyde 3-phosphate + Sedoheptulose 7-phosphate ⇌ D-Erythrose 4-phosphate + D-Fructose 6-phosphate  (cytosol)
   Genes: WP_071470957.1

7. Transketolase, EC 2.2.1.1
   D-Erythrose 4-phosphate + D-Xylulose 5-phosphate ⇌ D-Fructose 6-phosphate + Glyceraldehyde 3-phosphate  (cytosol)
   Genes: WP_071470674.1

8. Transketolase, EC 2.2.1.1
   Alpha-D-Ribose 5-phosphate + D-Xylulose 5-phosphate ⇌ Glyceraldehyde 3-phosphate + Sedoheptulose 7-phosphate  (cytosol)
   Genes: WP_071470674.1

9. Ribose-5-phosphate isomerase, EC 5.3.1.6
   Alpha-D-Ribose 5-phosphate ⇌ D-Ribulose 5-phosphate  (cytosol)
   Genes: WP_071470403.1

10. Ribulose 5-phosphate 3-epimerase, EC 5.1.3.1
   D-Ribulose 5-phosphate ⇌ D-Xylulose 5-phosphate  (cytosol)
   Genes: WP_071468955.1

Genes: WP_071470754.1, WP_071470920.1, WP_071469032.1, WP_071469165.1, WP_071468955.1, WP_071470403.1, WP_071470957.1, WP_071470674.1

Subsystem: Pentose phosphate pathway